L-arginine biosynthesis in Paraburkholderia xenovorans LB400

Class: Amino-acid biosynthesis. Proteins placed by automatic annotation (unreviewed entries).

Sub-pathway: N(2)-acetyl-L-ornithine from L-glutamate
Step 1 of 4: amino-acid N-acetyltransferase (EC 2.3.1.1). Genes: argA (Bxe_A1512, Q13WU7)
  L-glutamate + acetyl-CoA = N-acetyl-L-glutamate + CoA + H(+) [RHEA:24292]
Step 1 of 4: amino-acid N-acetyltransferase (EC 2.3.1.1); glutamate N-acetyltransferase (EC 2.3.1.35). Genes: argJ (Bxe_A0496, Q13U02)
  L-glutamate + acetyl-CoA = N-acetyl-L-glutamate + CoA + H(+) [RHEA:24292]
  N(2)-acetyl-L-ornithine + L-glutamate = N-acetyl-L-glutamate + L-ornithine [RHEA:15349]
Step 3 of 4: N-acetyl-gamma-glutamyl-phosphate reductase (EC 1.2.1.38). Genes: argC (Bxe_A0277, Q13TD3)
  N-acetyl-L-glutamate 5-semialdehyde + phosphate + NADP(+) = N-acetyl-L-glutamyl 5-phosphate + NADPH + H(+) [RHEA:21588]
Step 4 of 4: acetylornithine transaminase (EC 2.6.1.11). Genes: argD (Bxe_A0827, Q13UY2), argD (Bxe_A2923, Q141D6)
  N(2)-acetyl-L-ornithine + 2-oxoglutarate = N-acetyl-L-glutamate 5-semialdehyde + L-glutamate [RHEA:18049]

Sub-pathway: carbamoyl phosphate from bicarbonate
Step 1 of 1: carbamoyl-phosphate synthase (glutamine-hydrolyzing) (EC 6.3.5.5). Genes: carA (Bxe_A1256, Q13W42)
  hydrogencarbonate + L-glutamine + 2 ATP + H2O = carbamoyl phosphate + L-glutamate + 2 ADP + phosphate + 2 H(+) [RHEA:18633]
  L-glutamine + H2O = L-glutamate + NH4(+) [RHEA:15889]
Step 1 of 1: carbamoyl-phosphate synthase (glutamine-hydrolyzing) (EC 6.3.5.5); carbamoyl-phosphate synthase (ammonia) (EC 6.3.4.16). Genes: carB (Bxe_A1257, Q13W43)
  hydrogencarbonate + L-glutamine + 2 ATP + H2O = carbamoyl phosphate + L-glutamate + 2 ADP + phosphate + 2 H(+) [RHEA:18633]
  hydrogencarbonate + NH4(+) + 2 ATP = carbamoyl phosphate + 2 ADP + phosphate + 2 H(+) [RHEA:18029]

Sub-pathway: L-arginine from L-ornithine and carbamoyl phosphate
Step 1 of 3: ornithine carbamoyltransferase (EC 2.1.3.3). Genes: argF (Bxe_C0747, Q13H08), argF (Bxe_A0757, Q13UR2), argF (Bxe_A1876, Q13XU9)
  carbamoyl phosphate + L-ornithine = L-citrulline + phosphate + H(+) [RHEA:19513]
